MapMan bin: Multi-process regulation > Rop-GTPase regulatory system > RopGEF guanine nucleotide exchange factor activities > exchange factor (PRONE)
Species: Chenopodium quinoa
Database: MapMan bin assignment (PLAZA 5.0)
Identifier: 27.4.3.1
Parent bin: Multi-process regulation > Rop-GTPase regulatory system > RopGEF guanine nucleotide exchange factor activities

Genes assigned to this bin (13):
- LOC110714548 (rop guanine nucleotide exchange factor 2-like)
- LOC110702611 (rop guanine nucleotide exchange factor 14-like)
- LOC110682951 (rop guanine nucleotide exchange factor 1-like)
- LOC110738744 (rop guanine nucleotide exchange factor 1-like)
- LOC110703368 (rop guanine nucleotide exchange factor 12-like)
- AUR62012165
- LOC110698778 (rop guanine nucleotide exchange factor 12-like)
- AUR62009989
- LOC110731473 (rop guanine nucleotide exchange factor 3-like)
- AUR62010498
- AUR62021476
- LOC110699190 (rop guanine nucleotide exchange factor 7-like)
- AUR62010966
